XMP biosynthesis via de novo pathway in Oceanobacillus sojae

Class: Purine metabolism. Proteins placed by automatic annotation (unreviewed entries).

Sub-pathway: XMP from IMP
Step 1 of 1: IMP dehydrogenase (EC 1.1.1.205). Genes: guaB (OSO01_44330, A0A511ZQH4)
  IMP + NAD(+) + H2O = XMP + NADH + H(+) [RHEA:11708]
